Protein biosynthesis > ribosome biogenesis > large ribosomal subunit (LSU) > LSU processome > pre-60S ribosomal subunit nuclear export > export factor (ARX1)
Marchantia polymorpha, MapMan bin assignment (MapMan store resource 538)

Identifier: 17.1.2.2.2.2
Parent bin: Protein biosynthesis > ribosome biogenesis > large ribosomal subunit (LSU) > LSU processome > pre-60S ribosomal subunit nuclear export

Genes assigned to this bin (1):
- mapoly0151s0030
